Organism: Tarenaya hassleriana
Source: MapMan bin assignment (PLAZA 5.0)

Receptor (43):
THA.LOC104799131, THA.LOC104799134, THA.LOC104805857, THA.LOC104805858, THA.LOC104805859, THA.LOC104805879, THA.LOC104805880, THA.LOC104805881, THA.LOC104805900, THA.LOC104808155, THA.LOC104809167, THA.LOC104811093, THA.LOC104811143, THA.LOC104811195, THA.LOC104811198, THA.LOC104811218, THA.LOC104811307, THA.LOC104811322, THA.LOC104811344, THA.LOC104811349, THA.LOC104811588, THA.LOC104811622, THA.LOC104812222, THA.LOC104812228, THA.LOC104812399,
THA.LOC104812915, THA.LOC104812916, THA.LOC104814016, THA.LOC104816822, THA.LOC104816823, THA.LOC104820313, THA.LOC104820813, THA.LOC104822077, THA.LOC104824557, THA.LOC104824667, THA.LOC104825034, THA.LOC104825364, THA.LOC104827436, THA.LOC104827438, THA.LOC104827440, THA.LOC104827548, THA.LOC109116504, THA.LOC109116583

Regulatory protein (1):
THA.LOC104803687

Regulatory protein (1):
THA.LOC104819226

MapMan bin: External stimuli response > pathogen > effector-triggered immunity (ETI) network > TNL-mediated effector-triggered immunity
Identifier: 26.9.2.1
Parent bin: External stimuli response > pathogen > effector-triggered immunity (ETI) network
Child terms with annotated genes: External stimuli response > pathogen > effector-triggered immunity (ETI) network > TNL-mediated effector-triggered immunity > effector receptor (NLR) (43); External stimuli response > pathogen > effector-triggered immunity (ETI) network > TNL-mediated effector-triggered immunity > regulatory protein (ADR) (1); External stimuli response > pathogen > effector-triggered immunity (ETI) network > TNL-mediated effector-triggered immunity > regulatory protein (NRG) (1)
